DTTP biosynthesis in Gemmiger formicilis

Class: Pyrimidine metabolism. Proteins placed by automatic annotation (unreviewed entries).

Member: thymidylate synthase (FAD) (EC 2.1.1.148). Genes: thyX (SAMN02745178_02105, A0A1T4XNA4)
  dUMP + (6R)-5,10-methylene-5,6,7,8-tetrahydrofolate + NADPH + H(+) = dTMP + (6S)-5,6,7,8-tetrahydrofolate + NADP(+) [RHEA:29043]
